MapMan bin: Protein homeostasis > ubiquitin-proteasome system > ubiquitin-fold protein conjugation > ubiquitin conjugation (ubiquitylation) > ubiquitin-ligase E3 activities > RING-domain E3 ligase activities > RING-H2-class ligase activities > ubiquitin protein ligase (RIE1)
Species: Cenchrus purpureus
Database: MapMan bin assignment (PLAZA 5.0)
Identifier: 19.2.2.1.4.3.3.7
Parent bin: Protein homeostasis > ubiquitin-proteasome system > ubiquitin-fold protein conjugation > ubiquitin conjugation (ubiquitylation) > ubiquitin-ligase E3 activities > RING-domain E3 ligase activities > RING-H2-class ligase activities

Genes assigned to this bin (18):
GWHGAORA004238, GWHGAORA004264, GWHGAORA008501, GWHGAORA008810, GWHGAORA021807, GWHGAORA025177, GWHGAORA025196, GWHGAORA025561, GWHGAORA033830, GWHGAORA033859, GWHGAORA039184, GWHGAORA041102, GWHGAORA041106, GWHGAORA047482, GWHGAORA060649, GWHGAORA061068, GWHGAORA062695, GWHGAORA062715
